Organism: Siccibacter turicensis. Proteins placed by automatic annotation (unreviewed entries).

Sub-pathway: L-tryptophan from chorismate
Step 1 of 5: anthranilate synthase (EC 4.1.3.27). Genes: C7G83_08875 (A0A2P8VL42)
  chorismate + L-glutamine = anthranilate + pyruvate + L-glutamate + H(+) [RHEA:21732]
Step 2 of 5: anthranilate phosphoribosyltransferase (EC 2.4.2.18). Genes: trpD (C7G83_08870, A0A2P8VL38)
  N-(5-phospho-beta-D-ribosyl)anthranilate + diphosphate = 5-phospho-alpha-D-ribose 1-diphosphate + anthranilate [RHEA:11768]
Step 4 of 5: indole-3-glycerol-phosphate synthase (EC 4.1.1.48); phosphoribosylanthranilate isomerase (EC 5.3.1.24). Genes: trpC (C7G83_08865, A0A2P8VL54)
  1-(2-carboxyphenylamino)-1-deoxy-D-ribulose 5-phosphate + H(+) = (1S,2R)-1-C-(indol-3-yl)glycerol 3-phosphate + CO2 + H2O [RHEA:23476]
  N-(5-phospho-beta-D-ribosyl)anthranilate = 1-(2-carboxyphenylamino)-1-deoxy-D-ribulose 5-phosphate [RHEA:21540]
Step 5 of 5: tryptophan synthase (EC 4.2.1.20). Genes: trpB (C7G83_08860, A0A2P8VL33), trpA (C7G83_08855, A0A2P8VLD8)
  (1S,2R)-1-C-(indol-3-yl)glycerol 3-phosphate + L-serine = D-glyceraldehyde 3-phosphate + L-tryptophan + H2O [RHEA:10532]

Pathway: L-tryptophan biosynthesis (amino-acid biosynthesis) in Siccibacter turicensis.
